Organism: Kocuria coralli. Proteins placed by automatic annotation (unreviewed entries).

Sub-pathway: chorismate from D-erythrose 4-phosphate and phosphoenolpyruvate
Step 1 of 7: 3-deoxy-7-phosphoheptulonate synthase (EC 2.5.1.54). Genes: FCK90_06310 (A0A5J5KY27)
  D-erythrose 4-phosphate + phosphoenolpyruvate + H2O = 7-phospho-2-dehydro-3-deoxy-D-arabino-heptonate + phosphate [RHEA:14717]
Step 2 of 7: 3-dehydroquinate synthase (EC 4.2.3.4). Genes: aroB (FCK90_04080, A0A5J5KZS1)
  7-phospho-2-dehydro-3-deoxy-D-arabino-heptonate = 3-dehydroquinate + phosphate [RHEA:21968]
Step 3 of 7: 3-dehydroquinate dehydratase (EC 4.2.1.10). Genes: aroD (FCK90_12755, A0A5J5KUJ2)
  3-dehydroquinate = 3-dehydroshikimate + H2O [RHEA:21096]
Step 5 of 7: shikimate kinase (EC 2.7.1.71). Genes: aroK (FCK90_04085, A0A5J5KZU3)
  shikimate + ATP = 3-phosphoshikimate + ADP + H(+) [RHEA:13121]
Step 6 of 7: 3-phosphoshikimate 1-carboxyvinyltransferase (EC 2.5.1.19). Genes: aroA (FCK90_00975, A0A5J5L1H4)
  3-phosphoshikimate + phosphoenolpyruvate = 5-O-(1-carboxyvinyl)-3-phosphoshikimate + phosphate [RHEA:21256]
Step 7 of 7: chorismate synthase (EC 4.2.3.5). Genes: aroC (FCK90_04090, A0A5J5KZI8)
  5-O-(1-carboxyvinyl)-3-phosphoshikimate = chorismate + phosphate [RHEA:21020]

Pathway: chorismate biosynthesis (metabolic intermediate biosynthesis) in Kocuria coralli.
